# Biotin metabolism - Diachasma alloeum
KEGG pathway dam00780
Organism: Diachasma alloeum (Eukaryotes > Animals > Insects > Hymenoptera)
The steps and any description are KEGG's general ones. This genome's genes are matched to them by orthology.
Class: Metabolism > Metabolism of cofactors and vitamins

[Reactions]
* Malonyl-[acp] methyl ester => 3-Ketoglutaryl-[acp] methyl ester. Malonyl-[acp] methyl ester + Malonyl-[acyl-carrier protein] <=> 3-Ketoglutaryl-[acp] methyl ester + CO2 + Acyl-carrier protein (R10115, EC 2.3.1.179). Catalysed by 3-oxoacyl-[acyl-carrier-protein] synthase II: 107044605.
* Glutaryl-[acp] methyl ester => 3-Ketopimeloyl-[acp] methyl ester. Glutaryl-[acp] methyl ester + Malonyl-[acyl-carrier protein] <=> 3-Ketopimeloyl-[acp] methyl ester + CO2 + Acyl-carrier protein (R10119, EC 2.3.1.179). Catalysed by 3-oxoacyl-[acyl-carrier-protein] synthase II: 107044605.
* Biotin => Biotinyl-5'-AMP. ATP + Biotin <=> Diphosphate + Biotinyl-5'-AMP (R01074, EC 6.3.4.10, 6.3.4.11, 6.3.4.15, 6.3.4.9). Catalysed by biotin---protein ligase: Hcs (107038805).
* Biotinyl-5'-AMP => Holo-[carboxylase]. Biotinyl-5'-AMP + Apo-[carboxylase] <=> AMP + Holo-[carboxylase] (R05145, EC 6.3.4.10, 6.3.4.11, 6.3.4.15, 6.3.4.9). Catalysed by biotin---protein ligase: Hcs.
